Organism: Glycine max
Source: MapMan bin assignment (PLAZA 5.0)

Genes assigned to this bin (2):
- LOC100789512 (lysine-specific demethylase 5A)
- LOC100819576 (lysine-specific demethylase rbr-2)

MapMan bin: Chromatin organisation > post-translational histone modification > histone lysine methylation > JmjC group histone demethylase activities > histone demethylase (KDM5)
Identifier: 12.3.3.8.2
Parent bin: Chromatin organisation > post-translational histone modification > histone lysine methylation > JmjC group histone demethylase activities
